Organism: Olea europaea
Source: MapMan bin assignment (PLAZA 5.0)

Genes assigned to this bin (2):
- Oeu016255.1
- Oeu031983.1

MapMan bin: Lipid metabolism > lipid degradation > fatty acid degradation > alternative beta-oxidation > monofunctionial hydroxyacyl-CoA dehydrogenase
Identifier: 5.7.3.3.2
Parent bin: Lipid metabolism > lipid degradation > fatty acid degradation > alternative beta-oxidation
